Pinene, camphor and geraniol degradation - Lutibacter profundi
KEGG pathway lut00907
Organism: Lutibacter profundi (Prokaryotes > Bacteria > Bacteroidota > Lutibacter)
Genes are placed on KEGG's reference pathway by orthology. The organism may not use every step.
Class: Metabolism > Metabolism of terpenoids and polyketides

Reactions:
* 3-Hydroxy-3-(4-methylpent-3-en-1-yl)glutaryl-CoA => 7-Methyl-3-oxo-6-octenoyl-CoA. 3-Hydroxy-3-(4-methylpent-3-en-1-yl)glutaryl-CoA <=> 7-Methyl-3-oxo-6-octenoyl-CoA + Acetate (R08090, EC 4.1.3.4). Catalysed by hydroxymethylglutaryl-CoA lyase: Lupro_02400.
* 7-Methyl-3-oxo-6-octenoyl-CoA => 5-Methylhex-4-enoyl-CoA. 7-Methyl-3-oxo-6-octenoyl-CoA + CoA <=> 5-Methylhex-4-enoyl-CoA + Acetyl-CoA (R08091, EC 2.3.1.16). Catalysed by acetyl-CoA acyltransferase: Lupro_12855.
* 5-Methyl-3-oxo-4-hexenoyl-CoA => 3-Methylcrotonyl-CoA. 5-Methyl-3-oxo-4-hexenoyl-CoA + CoA <=> 3-Methylcrotonyl-CoA + Acetyl-CoA (R08095, EC 2.3.1.16). Catalysed by acetyl-CoA acyltransferase: Lupro_12855.
